Organism: Chlorocebus sabaeus
Source: Rat Genome Database Pathway Ontology annotations
Evidence codes: ISO sequence orthology

Genes annotated directly (13):
- ESR1 (estrogen receptor 1): ISO PMID:20042609
- GRB2 (growth factor receptor bound protein 2): ISO from PID; ISO PMID:15272025
- IGF1 (insulin like growth factor 1): ISO from PID; ISO PMID:15862547; ISO PMID:16083987
- IGF1R (insulin like growth factor 1 receptor): ISO from PID; ISO PMID:15272025; ISO PMID:15862547
- IGF2 (insulin like growth factor 2): ISO PMID:15862547
- IGFALS (insulin like growth factor binding protein acid labile subunit): ISO PMID:15862547
- IGFBP1 (insulin like growth factor binding protein 1): ISO PMID:15862547
- IGFBP2 (insulin like growth factor binding protein 2): ISO PMID:15862547
- IGFBP3 (insulin like growth factor binding protein 3): ISO PMID:15862547
- IGFBP4 (insulin like growth factor binding protein 4): ISO PMID:15862547
- IGFBP5 (insulin like growth factor binding protein 5): ISO PMID:15862547
- IGFBP6 (insulin like growth factor binding protein 6): ISO PMID:15862547
- IRS1 (insulin receptor substrate 1): ISO from PID; ISO PMID:15272025

Genes annotated directly: ISO from PID (25):
AKT1 BAD BCAR1 CRK CRKL GRB10 HRAS IRS2 NCK2 PDPK1 PIK3CA PIK3R1 PRKCD PRKCZ PRKD1 PTPN1 PTPN11 PXN RACK1 RAF1 RPS6KB1 SHC1 SOS1 YWHAE YWHAZ

Pathway: insulin-like growth factor signaling pathway
Insulin-like growth factor signaling plays important roles in cell growth and proliferation. Produced primarily by the liver in response to stimulation by growth hormone (GH), the proteins activate cognate receptors to prompt intracellular signaling pathways and cell growth in a variety of tissues. Deregulation of the pathway has been associated with various conditions, including cancer.
Identifier: PW:0000238
Parent terms: is a growth factor signaling pathway; is a peptide and protein hormone signaling pathway
Child terms with annotated genes: altered insulin-like growth factor signaling pathway (1)
